Organism: Elaeis guineensis
Source: MapMan bin assignment (PLAZA 5.0)

Genes assigned to this bin (1):
- p5.00_sc00164_p0001

MapMan bin: Solute transport > carrier-mediated transport > CPA superfamily > CPA-1 family > proton:lithium/sodium cation antiporter (SOS1)
Identifier: 24.2.8.1.2
Parent bin: Solute transport > carrier-mediated transport > CPA superfamily > CPA-1 family
